Lysine biosynthesis - Candidatus Planktophila lacus
KEGG pathway plan00300
Organism: Candidatus Planktophila lacus (Prokaryotes > Bacteria > Actinomycetota > Planktophila)
Genes are placed on KEGG's reference pathway by orthology. The organism may not use every step.
Class: Metabolism > Amino acid metabolism

Lysine biosynthesis, succinyl-DAP pathway, aspartate => lysine (module M00016, partly present):
Step 1: L-Aspartate => 4-Phospho-L-aspartate. ATP + L-Aspartate <=> ADP + 4-Phospho-L-aspartate (R00480, EC 2.7.2.4). Catalysed by aspartate kinase: A1s21148_06910.
Step 2: 4-Phospho-L-aspartate => L-Aspartate 4-semialdehyde. L-Aspartate 4-semialdehyde + Orthophosphate + NADP+ <=> 4-Phospho-L-aspartate + NADPH + H+ (R02291, EC 1.2.1.11). Catalysed by aspartate-semialdehyde dehydrogenase: A1s21148_06905.
Step 3: L-Aspartate 4-semialdehyde => (2S,4S)-4-Hydroxy-2,3,4,5-tetrahydrodipicolinate. L-Aspartate 4-semialdehyde + Pyruvate <=> (2S,4S)-4-Hydroxy-2,3,4,5-tetrahydrodipicolinate + H2O (R10147, EC 4.3.3.7). Catalysed by 4-hydroxy-tetrahydrodipicolinate synthase: A1s21148_04595.
Step 4: (2S,4S)-4-Hydroxy-2,3,4,5-tetrahydrodipicolinate => 2,3,4,5-Tetrahydrodipicolinate. 2,3,4,5-Tetrahydrodipicolinate + NAD+ + H2O <=> (2S,4S)-4-Hydroxy-2,3,4,5-tetrahydrodipicolinate + NADH + H+ (R04198, EC 1.17.1.8). Catalysed by 4-hydroxy-tetrahydrodipicolinate reductase: A1s21148_04620. Alternatively: 2,3,4,5-Tetrahydrodipicolinate + NADP+ + H2O <=> (2S,4S)-4-Hydroxy-2,3,4,5-tetrahydrodipicolinate + NADPH + H+ (R04199, EC 1.17.1.8). Catalysed by 4-hydroxy-tetrahydrodipicolinate reductase: A1s21148_04620.
Step 5: 2,3,4,5-Tetrahydrodipicolinate => N-Succinyl-2-L-amino-6-oxoheptanedioate. Succinyl-CoA + 2,3,4,5-Tetrahydrodipicolinate + H2O <=> CoA + N-Succinyl-2-L-amino-6-oxoheptanedioate (R04365, EC 2.3.1.117). Catalysed by 2,3,4,5-tetrahydropyridine-2,6-dicarboxylate N-succinyltransferase: A1s21148_05545.
Step 6: N-Succinyl-2-L-amino-6-oxoheptanedioate <=> N-Succinyl-LL-2,6-diaminoheptanedioate. N-Succinyl-LL-2,6-diaminoheptanedioate + 2-Oxoglutarate <=> N-Succinyl-2-L-amino-6-oxoheptanedioate + L-Glutamate (R04475, EC 2.6.1.17). Catalysed by acetylornithine/N-succinyldiaminopimelate aminotransferase: A1s21148_03375.
Step 7: N-Succinyl-LL-2,6-diaminoheptanedioate => LL-2,6-Diaminoheptanedioate. Reaction R02734. No gene is listed for this step.
Step 8: LL-2,6-Diaminoheptanedioate <=> meso-2,6-Diaminoheptanedioate (R02735, EC 5.1.1.7). Catalysed by diaminopimelate epimerase: A1s21148_04350.
Step 9: meso-2,6-Diaminoheptanedioate => L-Lysine. meso-2,6-Diaminoheptanedioate <=> L-Lysine + CO2 (R00451, EC 4.1.1.20). Catalysed by diaminopimelate decarboxylase: A1s21148_01380.

Further reactions:
  2-Oxoadipate <=> L-2-Aminoadipate. L-2-Aminoadipate + 2-Oxoglutarate <=> 2-Oxoadipate + L-Glutamate (R01939, EC 2.6.1.39). Catalysed by 2-aminoadipate transaminase: A1s21148_07385.
  meso-2,6-Diaminoheptanedioate => UDP-N-acetylmuramoyl-L-alanyl-gamma-D-glutamyl-meso-2,6-diaminopimelate. ATP + UDP-N-acetylmuramoyl-L-alanyl-D-glutamate + meso-2,6-Diaminoheptanedioate <=> ADP + Orthophosphate + UDP-N-acetylmuramoyl-L-alanyl-gamma-D-glutamyl-meso-2,6-diaminopimelate (R02788, EC 6.3.2.13). Catalysed by UDP-N-acetylmuramoyl-L-alanyl-D-glutamate--2,6-diaminopimelate ligase: A1s21148_02945.
  UDP-N-acetylmuramoyl-L-alanyl-gamma-D-glutamyl-meso-2,6-diaminopimelate => UDP-N-acetylmuramoyl-L-alanyl-D-glutamyl-6-carboxy-L-lysyl-D-alanyl-D-alanine. ATP + UDP-N-acetylmuramoyl-L-alanyl-gamma-D-glutamyl-meso-2,6-diaminopimelate + D-Alanyl-D-alanine <=> ADP + Orthophosphate + UDP-N-acetylmuramoyl-L-alanyl-D-glutamyl-6-carboxy-L-lysyl-D-alanyl-D-alanine (R04617, EC 6.3.2.10). Catalysed by UDP-N-acetylmuramoyl-tripeptide--D-alanyl-D-alanine ligase: A1s21148_02950.
  L-Homoserine <=> L-Aspartate 4-semialdehyde. L-Homoserine + NAD+ <=> L-Aspartate 4-semialdehyde + NADH + H+ (R01773, EC 1.1.1.3). Catalysed by homoserine dehydrogenase: A1s21148_01385.
  L-Homoserine <=> L-Aspartate 4-semialdehyde. L-Homoserine + NADP+ <=> L-Aspartate 4-semialdehyde + NADPH + H+ (R01775, EC 1.1.1.3). Catalysed by homoserine dehydrogenase: A1s21148_01385.
